Organism: Gibbsiella quercinecans FRB97, genome GCF_002291425.1 (Gammaproteobacteria); 9 of 9 orthologous groups of one pathway present.

- NadB, Aspartate oxidase (COG0029; EC 1.4.3.16): AWC35_RS17890 (WP_165907078.1, 533 aa)
  L-aspartate + O2 = iminosuccinate + H2O2
- NadA, Quinolinate synthase (COG0379; EC 2.5.1.72): AWC35_RS05470 (WP_095845411.1, 353 aa)
  iminosuccinate + dihydroxyacetone phosphate = quinolinate + phosphate + 2 H2O + H(+)
- NadC, Nicotinate-nucleotide pyrophosphorylase (COG0157; EC 2.4.2.19): AWC35_RS08705 (WP_095845968.1, 299 aa), AWC35_RS20595 (WP_095848030.1, 281 aa)
  nicotinate beta-D-ribonucleotide + CO2 + diphosphate = quinolinate + 5-phospho-alpha-D-ribose 1-diphosphate + 2 H(+)
- PncB, Nicotinate phosphoribosyltransferase (COG1488; EC 6.3.4.21): AWC35_RS13430 (WP_095846785.1, 496 aa), AWC35_RS20870 (WP_095848079.1, 401 aa)
  5-phospho-alpha-D-ribose 1-diphosphate + nicotinate + ATP + H2O = nicotinate beta-D-ribonucleotide + ADP + phosphate + diphosphate
- NadD, Nicotinate mononucleotide adenylyltransferase (COG1057; EC 2.7.7.18): AWC35_RS05930 (WP_095845487.1, 220 aa)
  nicotinate beta-D-ribonucleotide + ATP + H(+) = deamido-NAD(+) + diphosphate
- NadE, NAD+ synthase (COG0171; EC 6.3.1.5): AWC35_RS18020 (WP_095847581.1, 540 aa)
  deamido-NAD(+) + NH4(+) + ATP = AMP + diphosphate + NAD(+) + H(+)
- NadR, Nicotinamide mononucleotide adenylyltransferase (COG1056; EC 2.7.7.1): AWC35_RS09220 (WP_095846061.1, 424 aa)
  beta-nicotinamide D-ribonucleotide + ATP + H(+) = diphosphate + NAD(+)
- PncC, Nicotinamide mononucleotide deamidase (COG1546; EC 3.5.1.42): AWC35_RS08445 (WP_095845918.1, 162 aa)
  beta-nicotinamide D-ribonucleotide + H2O = nicotinate beta-D-ribonucleotide + NH4(+)
- NadR3, Ribosylnicotinamide kinase (COG3172; EC 2.7.1.22): AWC35_RS09220 (WP_095846061.1, 424 aa), AWC35_RS09965 (WP_095846191.1, 237 aa)
  beta-nicotinamide D-riboside + ATP = beta-nicotinamide D-ribonucleotide + ADP + H(+)

Pathway or system: NAD biosynthesis.
